# Lipoic acid metabolism - Prevotella bivia
KEGG pathway pbiv00785
Organism: Prevotella bivia (Prokaryotes > Bacteria > Bacteroidota > Prevotella)
Genes are placed on KEGG's reference pathway by orthology. The organism may not use every step.
Class: Metabolism > Metabolism of cofactors and vitamins

Glycine cleavage system (module M00621, complete in this genome):
1) Glycine + Lipoylprotein <=> [Protein]-S8-aminomethyldihydrolipoyllysine + CO2 (R03425, EC 1.4.4.2). Catalysed by glycine cleavage system P protein (glycine dehydrogenase) subunit 1: gcvPA (QP022_06045); glycine cleavage system P protein (glycine dehydrogenase) subunit 2: gcvPB (QP022_06040).
2) [Protein]-S8-aminomethyldihydrolipoyllysine + Tetrahydrofolate <=> Dihydrolipoylprotein + 5,10-Methylenetetrahydrofolate + Ammonia (R04125, EC 2.1.2.10). Catalysed by glycine cleavage system T protein (aminomethyltransferase): gcvT (QP022_06055).
3) Dihydrolipoylprotein <=> Lipoylprotein. Dihydrolipoylprotein + NAD+ <=> Lipoylprotein + NADH + H+ (R03815, EC 1.8.1.4). Catalysed by dihydrolipoyl dehydrogenase: lpdA (QP022_06035).
4) From the substrate of step 2: Glycine + Tetrahydrofolate => Ammonia + 5,10-Methylenetetrahydrofolate. Glycine + Tetrahydrofolate + NAD+ <=> 5,10-Methylenetetrahydrofolate + Ammonia + CO2 + NADH + H+ (R01221, EC 1.4.1.27). Catalysed by glycine cleavage system P protein (glycine dehydrogenase) subunit 1: gcvPA; glycine cleavage system P protein (glycine dehydrogenase) subunit 2: gcvPB; dihydrolipoyl dehydrogenase: lpdA; glycine cleavage system T protein (aminomethyltransferase): gcvT; glycine cleavage system H protein: gcvH (QP022_06050).

Lipoic acid biosynthesis, plants and bacteria, octanoyl-ACP => dihydrolipoyl-E2/H (module M00881, partly present):
1) Octanoyl-[acp] => [Lipoyl-carrier protein E2]-N6-octanoyl-L-lysine. Reaction R12427. No gene is listed for this step.
2) [Lipoyl-carrier protein E2]-N6-octanoyl-L-lysine => Enzyme N6-(dihydrolipoyl)lysine. [Lipoyl-carrier protein E2]-N6-octanoyl-L-lysine + [Fe-S] cluster scaffold protein carrying a [4Fe-4S]2+ cluster + 2 S-Adenosyl-L-methionine + 2 Reduced [2Fe-2S] ferredoxin + 8 H+ <=> Enzyme N6-(dihydrolipoyl)lysine + [Fe-S] cluster scaffold protein + 2 Hydrogen sulfide + 4 Fe2+ + 2 L-Methionine + 2 5'-Deoxyadenosine + 2 Oxidized [2Fe-2S] ferredoxin (R12423, EC 2.8.1.8). Catalysed by lipoyl synthase: lipA (QP022_06060).
3) From the substrate of step 1: Octanoyl-[acp] => [Glycine cleavage system H]-N6-octanoyl-L-lysine. Reaction R12428. No gene is listed for this step.
4) [Glycine cleavage system H]-N6-octanoyl-L-lysine => Dihydrolipoylprotein. [Glycine cleavage system H]-N6-octanoyl-L-lysine + [Fe-S] cluster scaffold protein carrying a [4Fe-4S]2+ cluster + 2 S-Adenosyl-L-methionine + 2 Reduced [2Fe-2S] ferredoxin + 8 H+ <=> Dihydrolipoylprotein + [Fe-S] cluster scaffold protein + 2 Hydrogen sulfide + 4 Fe2+ + 2 L-Methionine + 2 5'-Deoxyadenosine + 2 Oxidized [2Fe-2S] ferredoxin (R12424, EC 2.8.1.8). Catalysed by lipoyl synthase: lipA.

Further reactions:
  Enzyme N6-(dihydrolipoyl)lysine <=> Enzyme N6-(lipoyl)lysine. Enzyme N6-(dihydrolipoyl)lysine + NAD+ <=> Enzyme N6-(lipoyl)lysine + NADH + H+ (R07618, EC 1.8.1.4). Catalysed by dihydrolipoyl dehydrogenase: lpdA.

Modules complete in this genome:
  Glycine cleavage system (M00621)
  Pyruvate oxidation, pyruvate => acetyl-CoA (M00307)
